Glycine, serine and threonine metabolism - Aquimarina besae
KEGG pathway abez00260
Organism: Aquimarina besae (Prokaryotes > Bacteria > Bacteroidota > Aquimarina)
Derived from the reference map by orthology, which does not show that the pathway is active here.
Only part of this genome's gene assignments is listed here.
Class: Metabolism > Amino acid metabolism

## Cysteine biosynthesis, homocysteine + serine => cysteine (module M00338, complete in this genome)
1) L-Serine + L-Homocysteine => L-Cystathionine. L-Serine + L-Homocysteine <=> L-Cystathionine + H2O (R01290, EC 4.2.1.22). Catalysed by cystathionine beta-synthase: ACE94K_13620.
2) L-Cystathionine <=> L-Cysteine. L-Cystathionine + H2O <=> L-Cysteine + Ammonia + 2-Oxobutanoate (R01001, EC 4.4.1.1). Catalysed by cystathionine gamma-lyase: ACE94K_18135.

## Threonine biosynthesis, aspartate => homoserine => threonine (module M00018, partly present)
1) L-Aspartate => 4-Phospho-L-aspartate. ATP + L-Aspartate <=> ADP + 4-Phospho-L-aspartate (R00480, EC 2.7.2.4). Catalysed by bifunctional aspartokinase / homoserine dehydrogenase 1: thrA (ACE94K_07665), thrA (ACE94K_16490).
2) 4-Phospho-L-aspartate => L-Aspartate 4-semialdehyde. Reaction R02291.
3) L-Aspartate 4-semialdehyde <=> L-Homoserine. L-Homoserine + NAD+ <=> L-Aspartate 4-semialdehyde + NADH + H+ (R01773, EC 1.1.1.3). Catalysed by bifunctional aspartokinase / homoserine dehydrogenase 1: thrA. Alternatively: L-Homoserine + NADP+ <=> L-Aspartate 4-semialdehyde + NADPH + H+ (R01775, EC 1.1.1.3). Catalysed by bifunctional aspartokinase / homoserine dehydrogenase 1: thrA.
4) L-Homoserine => O-Phospho-L-homoserine. ATP + L-Homoserine <=> ADP + O-Phospho-L-homoserine (R01771, EC 2.7.1.39). Catalysed by homoserine kinase: ACE94K_16495.
5) O-Phospho-L-homoserine => L-Threonine. Reaction R01466.

## Glycine cleavage system (module M00621, partly present)
1) Glycine + Lipoylprotein => [Protein]-S8-aminomethyldihydrolipoyllysine + CO2. Reaction R03425.
2) [Protein]-S8-aminomethyldihydrolipoyllysine + Tetrahydrofolate <=> Dihydrolipoylprotein + 5,10-Methylenetetrahydrofolate + Ammonia (R04125, EC 2.1.2.10). Catalysed by glycine cleavage system T protein (aminomethyltransferase): gcvT (ACE94K_16815).
3) Dihydrolipoylprotein => Lipoylprotein. Dihydrolipoylprotein + NAD+ <=> Lipoylprotein + NADH + H+ (R03815, EC 1.8.1.4). Catalysed by dihydrolipoyl dehydrogenase: lpdA (ACE94K_13385), lpdA (ACE94K_16075).
4) From the substrate of step 2: Glycine + Tetrahydrofolate => Ammonia + 5,10-Methylenetetrahydrofolate. Glycine + Tetrahydrofolate + NAD+ <=> 5,10-Methylenetetrahydrofolate + Ammonia + CO2 + NADH + H+ (R01221, EC 1.4.1.27). Catalysed by dihydrolipoyl dehydrogenase: lpdA; glycine cleavage system T protein (aminomethyltransferase): gcvT; glycine cleavage system H protein: gcvH (ACE94K_06715).

## Further reactions
* Glycine <=> L-Serine. 5,10-Methylenetetrahydrofolate + Glycine + H2O <=> Tetrahydrofolate + L-Serine (R00945, EC 2.1.2.1). Catalysed by glycine hydroxymethyltransferase: glyA (ACE94K_13335).
* L-Serine => Pyruvate. L-Serine <=> Pyruvate + Ammonia (R00220, EC 4.3.1.19). Catalysed by threonine dehydratase: ilvA (ACE94K_19130).
* 3-Phosphonooxypyruvate <=> O-Phospho-L-serine. O-Phospho-L-serine + 2-Oxoglutarate <=> 3-Phosphonooxypyruvate + L-Glutamate (R04173, EC 2.6.1.52). Catalysed by phosphoserine aminotransferase: serC (ACE94K_13960).
* L-Threonine => 2-Oxobutanoate. L-Threonine <=> 2-Oxobutanoate + Ammonia (R00996, EC 4.3.1.19). Catalysed by threonine dehydratase: ilvA.
* L-Serine => L-Cysteine. L-Serine + Hydrogen sulfide <=> L-Cysteine + H2O (R00891, EC 4.2.1.22). Catalysed by cystathionine beta-synthase: ACE94K_13620.
* L-Serine => L-Tryptophan. L-Serine + Indoleglycerol phosphate <=> L-Tryptophan + D-Glyceraldehyde 3-phosphate + H2O (R02722, EC 4.2.1.20). Catalysed by tryptophan synthase alpha chain: trpA (ACE94K_21320).
* 2-Phospho-D-glycerate <=> 3-Phospho-D-glycerate (R01518, EC 5.4.2.12). Catalysed by 2,3-bisphosphoglycerate-independent phosphoglycerate mutase: gpmI (ACE94K_08975).

## Modules complete in this genome
* Cysteine biosynthesis, homocysteine + serine => cysteine (M00338)
